Ighg1
Organism: Mus musculus (translated from human by orthology)
Identifier: A0A0A6YWR2

Regulation collected from pathway and interaction resources:
1. Signalling regulators without a cited paper, each acts on Ighg1: Egfr [PhosphoPoint]
2. Ar (Androgen receptor) induces transcription of Ighg1 [DoRothEA-reviews, ExTRI, DoRothEA confidence A; PMID 12734361, 17721441]
3. Foxp3 (Forkhead box protein P3) regulates transcription of Ighg1 [HTRIdb; PMID 20554955]
4. Binding partners, no direction known: Fcgr2b [HINT, Lit-BM-17, SPIKE; PMID 11567028, 23744091, 17145710]; Fcgr4 [HINT, HPRD; PMID 10917521, 11297532, 21768335, 22023369, 24334029, 26444434, 26850169, 15037082]; Ighg1 [HINT, HPRD; PMID 10678837, 10917521, 11297532, 11498595, 12527303, 16646632, 17368483, 17395205, 17400754, 19236877, 19250681, 1942055, 19924842, 20675355, 21768335, 21856937, 22023369, 22484364, 22543237, 22553781, 23025485, 23744091, 23745692, 23924797, 23929778, 24334029, 24522230, 24576605, 25036289, 25450767, 25561553, 25743157, 25880481, 25925696, 26299673, 26444434, 26527150, 26850169, 26996964, 28318221, 28475752, 28528777, 28604720, 28816592, 28985438, 34877503, 35981028, 36241613, 36814926, 7236608, 7788293, 4138920, 955567, 992566]; Iglc2 [HINT, SPIKE; PMID 21998254, 22839360, 24463572, 29902444, 9530559, 16189514]; Iglc3 [HINT, SPIKE; PMID 21998254, 22839360, 24463572, 29902444, 9530559, 16189514]; Iglc4 [HINT, SPIKE; PMID 21998254, 22839360, 24463572, 29902444, 9530559, 16189514]; P01843 [HINT, SPIKE; PMID 21998254, 22839360, 24463572, 29902444, 9530559, 16189514]